1,4-dihydroxy-2-naphthoate biosynthesis in Corynebacterium hylobatis

Class: Quinol/quinone metabolism. Proteins placed by automatic annotation (unreviewed entries).

Sub-pathway: 1,4-dihydroxy-2-naphthoate from chorismate
Step 2 of 7: 2-succinyl-5-enolpyruvyl-6-hydroxy-3-cyclohexene-1-carboxylic-acid synthase (EC 2.2.1.9). Genes: menD (EAH68_04860, A0A3S0B5D5)
  isochorismate + 2-oxoglutarate + H(+) = 5-enolpyruvoyl-6-hydroxy-2-succinyl-cyclohex-3-ene-1-carboxylate + CO2 [RHEA:25593]
Step 4 of 7: o-succinylbenzoate synthase (EC 4.2.1.113). Genes: menC (EAH68_04875, A0A3S0BIH0)
  (1R,6R)-6-hydroxy-2-succinyl-cyclohexa-2,4-diene-1-carboxylate = 2-succinylbenzoate + H2O [RHEA:10196]
Step 6 of 7: 1,4-dihydroxy-2-naphthoyl-CoA synthase (EC 4.1.3.36). Genes: menB (EAH68_04890, A0A3S0HI16)
  2-succinylbenzoyl-CoA + H(+) = 1,4-dihydroxy-2-naphthoyl-CoA + H2O [RHEA:26562]
